Gluconeogenesis in Roseiconus nitratireducens

Class: Carbohydrate biosynthesis. Proteins placed by automatic annotation (unreviewed entries).

Member: pyruvate, water dikinase (EC 2.7.9.2). Genes: ppsA (FYK55_01330, A0A5M6DHR7)
  pyruvate + ATP + H2O = phosphoenolpyruvate + AMP + phosphate + 2 H(+) [RHEA:11364]
Member: glucose-6-phosphate isomerase (EC 5.3.1.9). Genes: pgi (FYK55_01335, A0A5M6DLI0)
  alpha-D-glucose 6-phosphate = beta-D-fructose 6-phosphate [RHEA:11816]
Member: triose-phosphate isomerase (EC 5.3.1.1). Genes: tpiA (FYK55_11840, A0A5M6D8J2)
  D-glyceraldehyde 3-phosphate = dihydroxyacetone phosphate [RHEA:18585]
Member: phosphoenolpyruvate carboxykinase (ATP) (EC 4.1.1.49). Genes: pckA (FYK55_20220, A0A5M6CZQ2)
  oxaloacetate + ATP = phosphoenolpyruvate + ADP + CO2 [RHEA:18617]
Member: pyruvate carboxylase (EC 6.4.1.1). Genes: FYK55_01625 (A0A5M6DHY3)
  hydrogencarbonate + pyruvate + ATP = oxaloacetate + ADP + phosphate + H(+) [RHEA:20844]
